L-proline biosynthesis in Mycolicibacterium holsaticum

Class: Amino-acid biosynthesis. Proteins placed by automatic annotation (unreviewed entries).

Sub-pathway: L-glutamate 5-semialdehyde from L-glutamate
Step 1 of 2: glutamate 5-kinase (EC 2.7.2.11). Genes: proB (BHQ17_03750, A0A1E3S0X2)
  L-glutamate + ATP = L-glutamyl 5-phosphate + ADP [RHEA:14877]
Step 2 of 2: glutamate-5-semialdehyde dehydrogenase (EC 1.2.1.41). Genes: proA (BHQ17_24785, A0A1E3R6S1)
  L-glutamate 5-semialdehyde + phosphate + NADP(+) = L-glutamyl 5-phosphate + NADPH + H(+) [RHEA:19541]
